# BCL7A
Organism: Homo sapiens
Evidence: text mining, prediction, high-throughput screens or automatic expansion of pathway diagrams; not curated as such by hand
Identifier: Q4VC05
Protein name: B-cell CLL/lymphoma 7 protein family member A

Text-mined or predicted regulation:
- HIF1A (Hypoxia-inducible factor 1-alpha) regulates transcription of BCL7A [PAZAR, DoRothEA confidence D; PMID 21447827]
- Transcription factors without a cited paper, each regulates transcription of BCL7A: BCL6, BHLHE22, ESR2, KMT2A [ReMap, DoRothEA confidence D]; CEBPA, CTCF, E2F1, E2F4, EGR1, ESR1, FOS, FOXA1, FOXP1, GATA3, HNF4A, MITF, TFAP2C [PAZAR, DoRothEA confidence D]